A KEGG organism pathway
Organism: Antarcticibacterium arcticum (Prokaryotes > Bacteria > Bacteroidota > Antarcticibacterium)
The steps and any description are KEGG's general ones. This genome's genes are matched to them by orthology.

[Genes]
FK178_14700: phosphopyruvate hydratase [K01689; EC 4.2.1.11]
FK178_00045: polyribonucleotide nucleotidyltransferase [K00962; EC 2.7.7.8]
FK178_06890: DEAD/DEAH box helicase [K11927; EC 5.6.2.7]
FK178_07200: DEAD/DEAH box helicase [K11927; EC 5.6.2.7]
FK178_08885: DEAD/DEAH box helicase [K11927; EC 5.6.2.7]
rnr (FK178_12325): ribonuclease R [K12573; EC 3.1.13.1]
FK178_04640: DEAD/DEAH box helicase [K05592; EC 5.6.2.7]
FK178_03040: DEAD/DEAH box helicase [K05592; EC 5.6.2.7]
recQ (FK178_04565): DNA helicase RecQ [K03654; EC 5.6.2.4]
FK178_08330: RecQ family ATP-dependent DNA helicase [K03654; EC 5.6.2.4]
FK178_05055: RecQ family ATP-dependent DNA helicase [K03654; EC 5.6.2.4]
FK178_09110: transcription termination factor Rho [K03628]
rny (FK178_03170): ribonuclease Y [K18682; EC 3.1.-.-]
pfkA (FK178_04260): 6-phosphofructokinase [K00850; EC 2.7.1.11]
pfkA (FK178_01320): 6-phosphofructokinase [K00850; EC 2.7.1.11]
dnaK (FK178_01515): molecular chaperone DnaK [K04043]
groL (FK178_10040): chaperonin GroEL [K04077; EC 5.6.1.7]
ppk1 (FK178_03345): polyphosphate kinase 1 [K00937; EC 2.7.4.1]
ppk1 (FK178_04150): polyphosphate kinase 1 [K00937; EC 2.7.4.1]
FK178_06790: HD domain-containing protein [K00970; EC 2.7.7.19]

This pathway is RNA degradation - Antarcticibacterium arcticum.
KEGG pathway anp03018
Class: Genetic Information Processing > Folding, sorting and degradation

The correct processing, quality control and turnover of cellular RNA molecules are critical to many aspects in the expression of genetic information. In eukaryotes, two major pathways of mRNA decay exist and both pathways are initiated by poly(A) shortening of the mRNA. In the 5' to 3' pathway, this is followed by decapping which then permits the 5' to 3' exonucleolytic degradation of transcripts. In the 3' to 5' pathway, the exosome, a large multisubunit complex, plays a key role. The exosome exists in archaeal cells, too. In bacteria, endoribonuclease E, a key enzyme involved in RNA decay and processing, organizes a protein complex called degradosome. RNase E or R interacts with the phosphate-dependent exoribonuclease polynucleotide phosphorylase, DEAD-box helicases, and additional factors in the RNA-degrading complex.
